One subsystem of EMBL GEMs Nocardiopsis halotolerans DSM 44410, a genome-scale metabolic model of Nocardiopsis halotolerans DSM 44410: 3 reactions and 1 gene.
The model file names no subsystems; reactions are grouped by the subsystem or pathway that their identifiers have in BiGG, VMH, KEGG or MetaCyc, so a group may be only a fragment of its pathway.

1. Celluase
   H2O + Cellulose (n=4 repeating units) → 2 Cellobiose  (cytosol)

2. Celluase
   2 H2O + Cellulose (n=6 repeating units) → 3 Cellobiose  (cytosol)

3. Endoglucanase (beta-1,4 glc) (extracellular)
   124 H2O + Celluose (n=500 repeating units, beta-1,4 glc) → 125 Cellulose (n=4 repeating units)  (extracellular space)
   Genes: WP_026122290.1

Subsystem: Cellulose Metabolism